Folate biosynthesis in Zoogloeaceae bacteirum Par-f-2

Genome GCA_003054515.1 (Betaproteobacteria); 7 of 9 orthologous groups present.

- FolE2, GTP cyclohydrolase II (COG1469; EC 3.5.4.16): C3497_03830 (AVZ78675.1, 269 aa), C3497_10565 (AVZ79827.1, 266 aa)
  GTP + H2O = 7,8-dihydroneopterin 3'-triphosphate + formate + H(+)
- NIF3, GTP cyclohydrolase II (COG0327; EC 3.5.4.16): C3497_11350 (AVZ79966.1, 248 aa)
  GTP + H2O = 7,8-dihydroneopterin 3'-triphosphate + formate + H(+)
- FolB, Dihydroneopterin aldolase (COG1539; EC 4.1.2.25): C3497_10225 (AVZ79770.1, 125 aa)
  7,8-dihydroneopterin = 6-hydroxymethyl-7,8-dihydropterin + glycolaldehyde
- FolK, 7,8-dihydro-6-hydroxymethylpterin-pyrophosphokinase (COG0801; EC 2.7.6.3): C3497_05740 (AVZ78988.1, 157 aa)
  6-hydroxymethyl-7,8-dihydropterin + ATP = (7,8-dihydropterin-6-yl)methyl diphosphate + AMP + H(+)
- FolP, Dihydropteroate synthase (COG0294; EC 2.5.1.15): C3497_04265 (AVZ78751.1, 276 aa)
  (7,8-dihydropterin-6-yl)methyl diphosphate + 4-aminobenzoate = 7,8-dihydropteroate + diphosphate
- FolC, Folylpolyglutamate synthase/Dihydrofolate synthase (COG0285; EC 6.3.2.12;EC 6.3.2.17): C3497_04105 (AVZ78721.1, 435 aa)
  7,8-dihydropteroate + L-glutamate + ATP = 7,8-dihydrofolate + ADP + phosphate + H(+); (6S)-5,6,7,8-tetrahydrofolyl-(gamma-L-Glu)(n) + L-glutamate + ATP = (6S)-5,6,7,8-tetrahydrofolyl-(gamma-L-Glu)(n+1) + ADP + phosphate + H(+)
- FolA, Dihydrofolate reductase (COG0262; EC 1.5.1.3): C3497_09915 (AVZ79716.1, 175 aa)
  (6S)-5,6,7,8-tetrahydrofolate + NADP(+) = 7,8-dihydrofolate + NADPH + H(+)
Not found in this genome: FolE (COG0302), PhoA (COG1785)
